AGORA2 Mogibacterium timidum ATCC 33093: Purine synthesis
Organism: Mogibacterium timidum ATCC 33093
11 reactions and 9 genes.
Reactions are grouped by the subsystem they have in other AGORA2 strains.

reaction | equation | compartment | EC | gene rule | PMID
ADSL1r: adenylsuccinate lyase | N6-(1,2-Dicarboxyethyl)-AMP <-> AMP + Fumarate | cytoplasm | 4.3.2.2 | g.212219.CDS.988 or g.212219.CDS.988 | -
ADSL2r: adenylosuccinate lyase | (S)-2-[5-Amino-1-(5-phospho-D-ribosyl)imidazole-4-carboxamido]succinate <-> 5-Amino-1-(5-Phospho-D-ribosyl)imidazole-4-carboxamide + Fumarate | cytoplasm | 4.3.2.2 | g.212219.CDS.988 or g.212219.CDS.988 | -
AICART: Phosphoribosylaminoimidazolecarboxamide Formyltransferase | 10-Formyltetrahydrofolate + 5-Amino-1-(5-Phospho-D-ribosyl)imidazole-4-carboxamide <-> 5-Formamido-1-(5-phospho-D-ribosyl)imidazole-4-carboxamide + 5,6,7,8-Tetrahydrofolate | cytoplasm | 2.1.2.3 | g.212219.CDS.1298 and g.212219.CDS.1298 | -
IMPC: IMP Cyclohydrolase | H2O + IMP <-> 5-Formamido-1-(5-phospho-D-ribosyl)imidazole-4-carboxamide | cytoplasm | 2.1.2.3, 3.5.4.10 | g.212219.CDS.1298 and g.212219.CDS.1298 | -
GLUPRT: Glutamine Phosphoribosyldiphosphate Amidotransferase | L-glutamine + H2O + 5-Phospho-alpha-D-ribose 1-diphosphate -> L-glutamate + Diphosphate + 5-Phospho-beta-D-ribosylamine | cytoplasm | 2.4.2.14 | g.212219.CDS.608 | -
PRAGS: phosphoribosylglycinamide synthetase | ATP + Glycine + 5-Phospho-beta-D-ribosylamine -> ADP + N1-(5-Phospho-D-ribosyl)glycinamide + H+ + phosphate | cytoplasm | 6.3.4.13 | g.212219.CDS.90 | -
GARFTi: phosphoribosylglycinamide formyltransferase, irreversible | 10-Formyltetrahydrofolate + N1-(5-Phospho-D-ribosyl)glycinamide -> N2-Formyl-N1-(5-phospho-D-ribosyl)glycinamide + H+ + 5,6,7,8-Tetrahydrofolate | cytoplasm | 2.1.2.2 | g.212219.CDS.931 or g.212219.CDS.931 | -
PRFGS: Phosphoribosylformylglycinamidine Synthase | ATP + N2-Formyl-N1-(5-phospho-D-ribosyl)glycinamide + L-glutamine + H2O -> ADP + 2-(Formamido)-N1-(5-phospho-D-ribosyl)acetamidine + L-glutamate + H+ + phosphate | cytoplasm | 6.3.5.3 | g.212219.CDS.214 and unknown gene and g.212219.CDS.214 | -
PRAIS: phosphoribosylaminoimidazole synthase | ATP + 2-(Formamido)-N1-(5-phospho-D-ribosyl)acetamidine -> ADP + 5-amino-1-(5-phospho-D-ribosyl)imidazole + 2 H+ + phosphate | cytoplasm | 6.3.3.1 | g.212219.CDS.871 or g.212219.CDS.871 | -
AIRC4: Phosphoribosylaminoimidazole carboxylase | 5-amino-1-(5-phospho-D-ribosyl)imidazole + ATP + Bicarbonate -> 5-amino-1-(5-phospho-D-ribosyl)imidazole-4-carboxylate + ADP + H+ + phosphate | cytoplasm | 4.1.1.21 | g.212219.CDS.448 and unknown gene | -
PRASCSi: phosphoribosylaminoimidazolesuccinocarboxamide synthase | 5-amino-1-(5-phospho-D-ribosyl)imidazole-4-carboxylate + L-aspartate + ATP -> (S)-2-[5-Amino-1-(5-phospho-D-ribosyl)imidazole-4-carboxamido]succinate + ADP + H+ + phosphate | cytoplasm | 6.3.2.6 | g.212219.CDS.238 or g.212219.CDS.871 | -

Genes: g.212219.CDS.988, g.212219.CDS.1298, g.212219.CDS.448, g.212219.CDS.931, g.212219.CDS.608, g.212219.CDS.90, g.212219.CDS.871, g.212219.CDS.238, g.212219.CDS.214